# Polycyclic aromatic hydrocarbon degradation - Acinetobacter pittii
KEGG pathway acc00624
Organism: Acinetobacter pittii (Prokaryotes > Bacteria > other Gammaproteobacteria > Acinetobacter)
Derived from the reference map by orthology, which does not show that the pathway is active here.
Class: Metabolism > Xenobiotics biodegradation and metabolism

## Reactions
* 3,4-Dihydroxybenzoate => 3-Carboxy-cis,cis-muconate. 3,4-Dihydroxybenzoate + Oxygen <=> 3-Carboxy-cis,cis-muconate (R01631, EC 1.13.11.3). Catalysed by protocatechuate 3,4-dioxygenase, alpha subunit: pcaG (BDGL_001363); protocatechuate 3,4-dioxygenase, beta subunit: pcaH (BDGL_001364).
* Salicylate => Catechol. Salicylate + Oxygen + NADH + H+ <=> Catechol + CO2 + NAD+ + H2O (R00818, EC 1.14.13.1). Catalysed by salicylate hydroxylase: salR (BDGL_001688).
* 1-Hydroxy-2-naphthoate <=> Naphthalene-1,2-diol. 1-Hydroxy-2-naphthoate + NADH + H+ + Oxygen <=> Naphthalene-1,2-diol + CO2 + NAD+ + H2O (R05632, EC 1.14.13.1). Catalysed by salicylate hydroxylase: salR.

## Compounds on the reference map, across all species
Catechol; 3,4-Dihydroxybenzoate; 3-Hydroxybenzoate; Salicylate; 3-Carboxy-cis,cis-muconate; 3-(2-Hydroxyphenyl)propanoate; Indanone; Phthalate; Dihydrocoumarin; Naphthalene-1,2-diol; 2-Carboxybenzaldehyde; Phenanthrene-3,4-diol; 1-Hydroxy-2-naphthoate; 3,4-Dihydroxyphthalate; 4,5-Dihydroxyphthalate; (+)-cis-3,4-Dihydrophenanthrene-3,4-diol; 4-Carboxy-2-hydroxymuconate semialdehyde; cis-4,5-Dihydroxycyclohexa-1(6),2-diene-1,2-dicarboxylate; (3S,4R)-3,4-Dihydroxycyclohexa-1,5-diene-1,4-dicarboxylate; Terephthalate; 4-Hydroxyphthalate; Fluoren-9-ol; Fluoren-9-one; Benzo[a]pyrene; Fluorene; 3,4-Dihydroxyfluorene; 2-Hydroxy-4-(1-oxo-1,3-dihydro-2H-inden-2-ylidene)-but-2-enoic acid; 2-Formyl-1-indanone; 3-Hydroxy-1-indanone; (+)-(3S,4R)-cis-3,4-Dihydroxy-3,4-dihydrofluorene; 3,4-Dihydroxy-3,4-dihydro-9-fluorenone; 4-Hydroxy-9-fluorenone; 1,2-Dihydroxyfluorene; 2-Hydroxy-4-(2-oxo-1,3-dihydro-2H-inden-1-ylidene)but-2-enoic acid; 1-Formyl-2-indanone; 2-Indanone; 3-Isochromanone; Phenanthrene; 2-Hydroxy-2H-benzo[h]chromene-2-carboxylate; cis-4-(1'-Hydroxynaphth-2'-yl)-2-oxobut-3-enoate; 1-Hydroxy-2-naphthaldehyde; trans-9(S),10(S)-Dihydrodiolphenanthrene; Phenanthrene-9,10-oxide; 9-Hydroxyphenanthrene; Phenanthrene-1,2-oxide; 1-Phenanthrol; 1-Methoxyphenanthrene; Anthracene; Pyrene; 1-Hydroxypyrene; (3Z)-4-(2-Carboxyphenyl)-2-oxobut-3-enoate; Anthracene-cis-1,2-dihydrodiol; 1,2-Anthracenediol; Anthracene-9,10-dihydrodiol; 9,10-Dihydroxyanthracene; Anthraquinone; 1-Methoxy-2-hydroxyanthracene; 3-(2-Carboxyvinyl)naphthalene-2-carboxylic acid; 4-(3-Hydroxy-2-naphthyl)-2-oxobut-3-enoic acid; 6,7-Benzocoumarin; 3-Hydroxy-2-naphthoate; 2,3-Dihydroxynaphthalene; 3-[6-(Carboxymethylene)cyclohexa-2,4-dien-1-ylidene]-2-oxopropanate; 1,2-Dihydrophthalic acid; 1-Hydro-1,1a-dihydroxy-9-fluorenone; 2,3-Dihydroxy-2'-carboxybiphenyl; 2-Hydroxy-6-oxo-6-(2-carboxyphenyl)-hexa-2,4-dienoate; cis-4,5-Dihydroxy-4,5-dihydropyrene; 4,5-Dihydroxypyrene; Pyrene-4,5-dione; Phenanthrene-4,5-dicarboxylate; Phenanthrene-4-carboxylate; Pyrene-4,5-oxide; trans-4,5-Dihydroxy-4,5-dihydropyrene; cis-3,4-Phenanthrenedihydrodiol-4-carboxylate; Pyrene-1,6-dione; Pyrene-1,8-dione; 1-Methoxypyrene; 1,6-Dimethoxypyrene; 1-Hydroxy-6-methoxypyrene; 1-Methoxypyrene-6,7-oxide; 1,6-Dihydroxypyrene; 1,8-Dihydroxypyrene; 1-Hydroxypyrene-6,7-oxide; 1-Hydroxypyrene-7,8-oxide; Pyrene-1,2-oxide; 1-Pyrenylsulfate; Benzo[a]pyrene-cis-4,5-dihydrodiol; cis-4-(7-Hydroxtpyren-8-yl)-2-oxobut-3-enoate; cis-4-(8-Hydroxypyren-7-yl)-2-oxobut-3-enoate; 7,8-Dihydropyrene-8-carboxylate; 7,8-Dihydropyrene-7-carboxylate; Benzo[a]pyrene-cis-7,8-dihydrodiol; Benzo[a]pyrene-cis-9,10-dihydrodiol; 4,5-Chrysenedicarboxylate; 9,10-Dihydroxybenzo[a]pyrene; 4,5-Dihydroxybenzo[a]pyrene; 11,12-Dihydroxybenzo[a]pyrene; 10-Oxabenzo[def]chrysen-9-one; 5-Chrysenecarboxylate; 4-Chrysenecarboxylate; Benzo[a]pyrene-cis-11,12-dihydrodiol; Benzo[a]pyrene-trans-11,12-dihydrodiol; Benzo[a]pyrene-11,12-epoxide; Phthalate 3,4-cis-dihydrodiol; 4-(2-Hydroxyethoxycarbonyl)benzoate; Poly(ethylene terephthalate)

## Related pathways
* Benzoate degradation; Naphthalene degradation
